Acyl-CoA synthetase pathway

Organism: Selaginella moellendorffii
Source: Plant Reactome R-SMO-1119623

Inferred computationally, by protein orthology, from the curated rice pathway; names of forms and residue numbers follow that pathway's proteins.

Part of: Fatty acid and lipid metabolism

Steps:

(1) a fatty acid+coenzyme A+ATP->a fatty acyl CoA+diphosphate+AMP
Reaction: a fatty acid + CoA-SH + ATP => FACoA + PPi + AMP
Location: cytosol
Catalysed by: Homologues of Long-chain-fatty-acid--CoA ligase (LOC_OS12G07110.1), long-chain fatty acid-CoA ligase activity (EC 6.2.1.3)
Where:
  a fatty acid = fatty acid
  CoA-SH = coenzyme A(4-)
  FACoA = fatty acyl-CoA(4-)
  Homologues of Long-chain-fatty-acid--CoA ligase (LOC_OS12G07110.1) = any of LOC9660992, LOC9640473, LOC9647141, LOC9651019

Members (4): LOC9640473, LOC9647141, LOC9651019, LOC9660992